One subsystem of EMBL GEMs Cryptosporangium aurantiacum DSM 46144, a genome-scale metabolic model of Cryptosporangium aurantiacum DSM 46144: 5 reactions and 7 genes.
The model file names no subsystems; reactions are grouped by the subsystem or pathway that their identifiers have in BiGG, VMH, KEGG or MetaCyc, so a group may be only a fragment of its pathway.

- Betaine aldehyde + H2O + NAD+ → Glycine betaine + 2 H+ + NADH in the cytosol. Betaine-aldehyde dehydrogenase (EC 1.2.1.8), encoded by WP_073256025.1 or WP_073256462.1 or WP_073259810.1 or WP_073262623.1 or WP_084742471.1.
- Glycine betaine + L-Homocysteine → L-Methionine + N,N-Dimethylglycine in the cytosol. Betaine-homocysteine S-methyltransferase (EC 2.1.1.5), no gene assigned.
- FAD + H2O + N,N-Dimethylglycine ⇌ FADH2 + Formaldehyde + Sarcosine in the cytosol. DMGDH, no gene assigned.
- Glycine + H+ + Lipoylprotein → CO2 + S Aminomethyldihydrolipoylprotein in the cytosol. Glycine-cleavage complex (EC 1.4.4.2), encoded by WP_073265348.1.
- L-Serine → H+ + Pyruvate + Ammonia in the cytosol. SER AL (EC 4.3.1.19), encoded by WP_073252007.1.

Subsystem: Glycine, serine and threonine metabolism